Organism: Sediminibacillus halophilus. Proteins placed by automatic annotation (unreviewed entries).

Sub-pathway: UDP-N-acetyl-alpha-D-glucosamine from N-acetyl-alpha-D-glucosamine 1-phosphate
Step 1 of 1: UDP-N-acetylglucosamine diphosphorylase (EC 2.7.7.23); glucosamine-1-phosphate N-acetyltransferase (EC 2.3.1.157). Genes: glmU (SAMN05216244_0042, A0A1G9YRT8)
  N-acetyl-alpha-D-glucosamine 1-phosphate + UTP + H(+) = UDP-N-acetyl-alpha-D-glucosamine + diphosphate [RHEA:13509]
  alpha-D-glucosamine 1-phosphate + acetyl-CoA = N-acetyl-alpha-D-glucosamine 1-phosphate + CoA + H(+) [RHEA:13725]

Pathway: UDP-N-acetyl-alpha-D-glucosamine biosynthesis (nucleotide-sugar biosynthesis) in Sediminibacillus halophilus.
